Organism: Magnolia biondii
Source: MapMan bin assignment (PLAZA 5.0)

Genes assigned to this bin (1):
- MBI07_g46827_MAGBIO

MapMan bin: Phytohormone action > jasmonic acid > conjugation and degradation > jasmonoyl-amino acid synthetase (JAR1)
Identifier: 11.7.3.2
Parent bin: Phytohormone action > jasmonic acid > conjugation and degradation
